One subsystem of EMBL GEMs Acuticoccus yangtzensis JL1095, a genome-scale metabolic model of Acuticoccus yangtzensis JL1095: 22 reactions and 16 genes.
The model file names no subsystems; reactions are grouped by the subsystem or pathway that their identifiers have in BiGG, VMH, KEGG or MetaCyc, so a group may be only a fragment of its pathway.

reaction | equation | compartment | EC | gene rule | PMID
Acetaldehyde reversible transport | Acetaldehyde [extracellular space] ⇌ Acetaldehyde [cytosol] | several | - | none (spontaneous) | -
L alanine reversible transport via proton symport | L-Alanine [extracellular space] + H+ [extracellular space] ⇌ L-Alanine [cytosol] + H+ [cytosol] | several | - | WP_075219115.1 or WP_075221228.1 | -
Alanine-Sodium symporter | L-Alanine [extracellular space] + Sodium [extracellular space] → L-Alanine [cytosol] + Sodium [cytosol] | several | - | WP_075219115.1 | -
L arganine reversible transport via proton symport | L-Arginine [extracellular space] + H+ [extracellular space] → L-Arginine [cytosol] + H+ [cytosol] | several | - | WP_075223104.1 | -
Benzoate transport (diffusion) | Benzoate [extracellular space] ⇌ Benzoate [cytosol] | several | - | none (spontaneous) | -
Choline transport via proton symport | Choline [extracellular space] + H+ [extracellular space] ⇌ Choline [cytosol] + H+ [cytosol] | several | - | - | -
CO2 transporter via diffusion | CO2 [extracellular space] ⇌ CO2 [cytosol] | several | - | none (spontaneous) | -
Deoxyribose transport via ABC system | ATP [cytosol] + H2O [cytosol] + Deoxyribose [extracellular space] → ADP [cytosol] + H+ [cytosol] + Phosphate [cytosol] + Deoxyribose [cytosol] | several | - | - | -
Glycine reversible transport via proton symport | Glycine [extracellular space] + H+ [extracellular space] ⇌ Glycine [cytosol] + H+ [cytosol] | several | - | WP_075219115.1 | -
H2O transport via diffusion | H2O [extracellular space] ⇌ H2O [cytosol] | several | - | none (spontaneous) | -
H2St | Hydrogen sulfide [extracellular space] ⇌ Hydrogen sulfide [cytosol] | several | - | none (spontaneous) | -
Potassium reversible transport  via proton symport | H+ [extracellular space] + Potassium [extracellular space] → H+ [cytosol] + Potassium [cytosol] | several | - | WP_075222502.1 or WP_083660356.1 | -
Lactose transport via proton symport | H+ [extracellular space] + Lactose [extracellular space] ⇌ H+ [cytosol] + Lactose [cytosol] | several | - | - | -
Sodium proton antiporter  HNA is 11 | Sodium [cytosol] + H+ [extracellular space] → H+ [cytosol] + Sodium [extracellular space] | several | - | WP_075221408.1 or WP_075221481.1 or WP_075221482.1 or WP_075221483.1 or WP_075221484.1 or WP_075221485.1 or WP_083548975.1 or WP_083660228.1 | -
Ammonia reversible transport | Ammonium [extracellular space] ⇌ Ammonium [cytosol] | several | - | WP_083550674.1 (can also be spontaneous) | -
NMN transport via NMN glycohydrolase | H2O [cytosol] + NMN [extracellular space] → H+ [cytosol] + Nicotinamide [cytosol] + Alpha-D-Ribose 5-phosphate [cytosol] | several | 3.2.2.14 | - | -
O2 transport  diffusion | O2 [extracellular space] ⇌ O2 [cytosol] | several | - | none (spontaneous) | -
Phosphate reversible transport via symport | H+ [extracellular space] + Phosphate [extracellular space] ⇌ H+ [cytosol] + Phosphate [cytosol] | several | - | WP_075220317.1 | -
Pantothenate reversible transport via proton symport | H+ [extracellular space] + (R)-Pantothenate [extracellular space] ⇌ H+ [cytosol] + (R)-Pantothenate [cytosol] | several | - | - | -
Pyridoxine transport via diffusion | Pyridoxine [extracellular space] ⇌ Pyridoxine [cytosol] | several | - | - | -
SO4t4 2 | 2 Sodium [extracellular space] + Sulfate [extracellular space] → 2 Sodium [cytosol] + Sulfate [cytosol] | several | - | WP_075219390.1 | -
Spermidine transport out via proton antiport | Spermidine [cytosol] + H+ [extracellular space] → H+ [cytosol] + Spermidine [extracellular space] | several | - | - | -

Subsystem: Transport, extracellular